Cell wall organisation > hemicellulose > xyloglucan
Solanum lycopersicum, MapMan bin assignment (PLAZA 5.0)

Identifier: 21.2.1
Parent bin: Cell wall organisation > hemicellulose
Child terms with annotated genes: Cell wall organisation > hemicellulose > xyloglucan > biosynthesis (16); Cell wall organisation > hemicellulose > xyloglucan > modification and degradation (9)

Cell wall organisation > hemicellulose > xyloglucan > biosynthesis (16):
- LOC101263199 (probable xyloglucan 6-xylosyltransferase 5)
- LOC101263437 (probable xyloglucan glycosyltransferase 5)
- LOC101267858 (cellulose-synthase-like)
- LOC101261727 (galactoside 2-alpha-L-fucosyltransferase-like)
- LOC101254463 (probable xyloglucan glycosyltransferase 12)
- LOC101261440 (probable xyloglucan galactosyltransferase GT20)
- Solyc01g067930.4
- LOC101263331 (xyloglucan galactosyltransferase XLT2)
- LOC101251178 (probable xyloglucan glycosyltransferase 12)
- LOC101260527 (galactoside 2-alpha-L-fucosyltransferase)
- LOC101251138 (xyloglucan galactosyltransferase XLT2)
- LOC101247341 (xyloglucan galactosyltransferase XLT2)
- LOC101267405 (probable xyloglucan 6-xylosyltransferase 3)
- Solyc06g061210.4
- LOC101260319 (xyloglucan-specific galacturonosyltransferase 1-like)
- Solyc09g057640.4

Cell wall organisation > hemicellulose > xyloglucan > modification and degradation (9):
- TBG7 (beta-galactosidase)
- Solyc02g081230.4
- LOC112941537 (GDSL esterase/lipase At3g26430-like)
- LOC101259187 (probable xyloglucan endotransglucosylase/hydrolase protein 32)
- LOC101256971 (alpha-xylosidase 1)
- LOC101257636 (protein ALTERED XYLOGLUCAN 9)
- LOC101245358 (GDSL esterase/lipase At3g26430-like)
- Solyc04g007150.3
- Solyc01g008050.4
